Alanine and Aspartate Metabolism in Arthrobacter nitrophenolicus SJCon
Subsystem of EMBL GEMs Arthrobacter nitrophenolicus SJCon, a genome-scale metabolic model of Arthrobacter nitrophenolicus SJCon. It holds 5 reactions and 7 genes.
The model file names no subsystems; reactions are grouped by the subsystem or pathway that their identifiers have in BiGG, VMH, KEGG or MetaCyc, so a group may be only a fragment of its pathway.

1. Alanine racemase, EC 5.1.1.1
   L-Alanine <=> D-Alanine  (cytosol)
   Genes: WP_009357029.1

2. L-alanine transaminase, EC 2.6.1.2
   2-Oxoglutarate + L-Alanine <=> L-Glutamate + Pyruvate  (cytosol)
   Genes: WP_009357059.1

3. Aspartate transaminase, EC 2.6.1.1
   2-Oxoglutarate + L-Aspartate <=> L-Glutamate + Oxaloacetate  (cytosol)
   Genes: WP_009356971.1 or WP_009357059.1 or WP_009358323.1 or WP_009358859.1

4. Aspartate semialdehyde dehydrogenase  irreversible, EC 1.2.1.11
   4-Phospho-L-aspartate + H+ + NADPH => L-Aspartate 4-semialdehyde + NADP+ + Phosphate  (cytosol)
   Genes: WP_035752173.1

5. L-aspartase, EC 4.3.1.1
   L-Aspartate => Fumarate + Ammonium  (cytosol)
   Genes: WP_009358822.1